679663.3 (emmamglass/ProbioticsAndWomensHealth): Methane metabolism
Organism: Corynebacterium canis
6 reactions and 6 genes.
The model file names no subsystems; reactions are grouped by the subsystem or pathway that their identifiers have in BiGG, VMH, KEGG or MetaCyc, so a group may be only a fragment of its pathway.
Gene identifiers with a prefix, such as fgg:FSB75_03010, appear to be sequence matches in KEGG and can belong to other species.

reaction | equation | compartment | EC | gene rule | PMID
rxn03126_c: Coenzyme B:coenzyme M:methanophenazine oxidoreductase | CoM-S-S-CoB + Dihydromethanophenazine <-> HTP + Methanophenazine + CoM | cytosol | 1.8.98.1 | fgg:FSB75_03010 | -
rxn31335_c: Fructose-Bisphosphate Aldolase, Putative | Glyceraldehyde3-phosphate + Glycerone-phosphate <-> D-fructose-1,6-bisphosphate | cytosol | 4.1.2.13 | cpeg:CPELA_01360 | -
rxn34257_c: Phosphofructokinase | D-fructose-6-phosphate + ATP <-> D-fructose-1,6-bisphosphate + ADP + H+ | cytosol | 2.7.1.11 | cdz:CD31A_1097 | -
rxn31218_c: Fructose-1,6-Bisphosphatase, Putative / D-Fructose-1,6-Bisphosphate 1-Phosphohydrolase, Putative / Fbpase, Putative | H2O + D-fructose-1,6-bisphosphate <-> Phosphate + D-fructose-6-phosphate | cytosol | 3.1.3.11 | ccjz:ccrud_04985 | -
rxn15964_c: 5,10-methylenetetrahydromethanopterin:glycine hydroxymethyltransferase | H4MPT + L-Serine <-> 5,10-Methylenetetrahydromethanopterin + H2O + Glycine | cytosol | 2.1.2.-, 2.1.2.1 | caz:CARG_03430 | -
rxn06299_c: Hydrogen:Coenzyme F420 Oxidoreductase | Coenzyme F420 + H+ + H2 <-> Reduced coenzyme F420 | cytosol | 1.12.98.1 | metf:CFE53_03465 | -